A KEGG organism pathway
Organism: Paracoccidioides lutzii Pb01 (Eukaryotes > Fungi > Ascomycetes > Eurotiomycetes)
The steps and any description are KEGG's general ones. This genome's genes are matched to them by orthology.

## Reaction sequence 1 (genes listed for only part of it)
1. D-Galacturonate => L-Galactonate. L-Galactonate + NADP+ <=> D-Galacturonate + NADPH + H+ (R07676, EC 1.1.1.-). Catalysed by D-galacturonate reductase: PAAG_07188 (PAAG_12354). Alternatively: L-Galactonate + NAD+ <=> D-Galacturonate + NADH + H+ (R10565, EC 1.1.1.-). Catalysed by D-galacturonate reductase: PAAG_07188.
2. L-Galactonate => 2-Dehydro-3-deoxy-L-galactonate. Reaction R10532. No gene is listed for this step.
3. 2-Dehydro-3-deoxy-L-galactonate => L-Glyceraldehyde. Reaction R10550. No gene is listed for this step.
4. L-Glyceraldehyde => Glycerol. L-Glyceraldehyde + NADPH + H+ <=> Glycerol + NADP+ (R10563, EC 1.1.1.372). Catalysed by L-glyceraldehyde reductase: PAAG_03765.

## Further reactions
* D-Glucuronate <=> L-Gulonate. L-Gulonate + NADP+ <=> D-Glucuronate + NADPH + H+ (R01481, EC 1.1.1.2). Catalysed by alcohol dehydrogenase (NADP+): PAAG_02806, PAAG_06863.
* Xylitol <=> D-Xylulose. Xylitol + NAD+ <=> D-Xylulose + NADH + H+ (R01896, EC 1.1.1.14, 1.1.1.9). Catalysed by L-iditol 2-dehydrogenase: PAAG_05377; D-xylulose reductase: PAAG_08336.
* D-Xylulose <=> D-Xylulose 5-phosphate. ATP + D-Xylulose <=> ADP + D-Xylulose 5-phosphate (R01639, EC 2.7.1.17). Catalysed by xylulokinase: PAAG_05689 (PAAG_12081).
* D-Glucose 1-phosphate => UDP-glucose. UTP + D-Glucose 1-phosphate <=> Diphosphate + UDP-glucose (R00289, EC 2.7.7.9). Catalysed by UTP--glucose-1-phosphate uridylyltransferase: PAAG_06817.
* 2-Dehydro-3-deoxy-D-gluconate <=> (4S)-4,6-Dihydroxy-2,5-dioxohexanoate. 2-Dehydro-3-deoxy-D-gluconate + NAD+ <=> (4S)-4,6-Dihydroxy-2,5-dioxohexanoate + NADH + H+ (R01542, EC 1.1.1.127). Catalysed by 2-dehydro-3-deoxy-D-gluconate 5-dehydrogenase: PAAG_05372, PAAG_02680.
* D-Ribulose 5-phosphate <=> D-Xylulose 5-phosphate (R01529, EC 5.1.3.1). Catalysed by ribulose-phosphate 3-epimerase: PAAG_01632.
* D-Ribulose <=> D-Ribulose 5-phosphate. ATP + D-Ribulose <=> ADP + D-Ribulose 5-phosphate (R01526, EC 2.7.1.47). Catalysed by D-ribulokinase: PAAG_01481.
* D-Arabitol <=> D-Xylulose. D-Arabitol + NADP+ <=> D-Xylulose + NADPH + H+ (R07143, EC 1.1.1.287). Catalysed by D-arabinitol dehydrogenase (NADP+): PAAG_00966.
* D-Arabitol <=> D-Ribulose. D-Arabitol + NADP+ <=> D-Ribulose + NADPH + H+ (R07144, EC 1.1.1.287). Catalysed by D-arabinitol dehydrogenase (NADP+): PAAG_00966.

## Compounds on the reference map, across all species
Pyruvate; 2-Oxoglutarate; UDP-glucose; D-Glucose 1-phosphate; Glycerone phosphate; Glycerol; UDP-glucuronate; D-Xylose; D-Glucuronate; D-Ribulose 5-phosphate; 2-Dehydro-3-deoxy-D-gluconate; D-Arabinose; D-Xylulose 5-phosphate; L-Arabinose; Glycolaldehyde; D-Ribulose; D-Xylulose; L-Xylulose; D-Galacturonate; Xylitol; 2,5-Dioxopentanoate; Pectate; Ribitol; D-Lyxose; D-Xylonate; L-Ribulose; D-Mannonate; L-Arabitol; D-Tagaturonate; 3-Dehydro-L-gulonate; Pectin; CDP-ribitol; L-Gulonate; D-Altronate; D-Fructuronate; D-Ribitol 5-phosphate; L-Ribulose 5-phosphate; L-Lyxose; D-Arabitol; D-Xylonolactone; Digalacturonate; L-Glyceraldehyde; D-Xylono-1,4-lactone; beta-D-Glucuronoside; L-Xylulose 5-phosphate; 2-Dehydro-3-deoxy-D-xylonate; 5-Dehydro-4-deoxy-D-glucuronate; (4S)-4,6-Dihydroxy-2,5-dioxohexanoate; (4R,5S)-4,5,6-Trihydroxy-2,3-dioxohexanoate; D-Glucuronate 1-phosphate; L-Xylonate; L-Lyxonate; 4-(4-Deoxy-alpha-D-gluc-4-enuronosyl)-D-galacturonate; L-Xylulose 1-phosphate; 3-Dehydro-L-gulonate 6-phosphate; L-Galactonate; 2-Dehydro-3-deoxy-L-galactonate; D-Ribulose 1-phosphate; 4-Deoxy-L-threo-hex-4-enopyranuronate

Name of this pathway: Pentose and glucuronate interconversions - Paracoccidioides lutzii Pb01
KEGG pathway pbl00040
Class: Metabolism > Carbohydrate metabolism

## Related pathways
* Glycolysis / Gluconeogenesis; Citrate cycle (TCA cycle); Pentose phosphate pathway; Galactose metabolism; Ascorbate and aldarate metabolism; Starch and sucrose metabolism; Amino sugar and nucleotide sugar metabolism; Glycerolipid metabolism; Inositol phosphate metabolism; Riboflavin metabolism
